Glutathione metabolism - Acinetobacter equi
KEGG pathway aei00480
Organism: Acinetobacter equi (Prokaryotes > Bacteria > other Gammaproteobacteria > Acinetobacter)
The steps and any description are KEGG's general ones. This genome's genes are matched to them by orthology.
Only part of this genome's gene assignments is listed here.
Class: Metabolism > Metabolism of other amino acids

[Glutathione biosynthesis, glutamate => glutathione (module M00118, complete in this genome)]
(1) L-Glutamate => gamma-L-Glutamyl-L-cysteine. ATP + L-Glutamate + L-Cysteine <=> ADP + Orthophosphate + gamma-L-Glutamyl-L-cysteine (R00894, EC 6.3.2.2). Catalysed by glutamate---cysteine ligase: AOY20_04520.
(2) gamma-L-Glutamyl-L-cysteine => Glutathione. ATP + gamma-L-Glutamyl-L-cysteine + Glycine <=> ADP + Orthophosphate + Glutathione (R00497, EC 6.3.2.3). Catalysed by glutathione synthase: AOY20_04730.

[Further reactions]
* 5-Oxoproline => L-Glutamate. ATP + 5-Oxoproline + 2 H2O <=> ADP + Orthophosphate + L-Glutamate (R00251, EC 3.5.2.9). Catalysed by 5-oxoprolinase (ATP-hydrolysing) subunit A: AOY20_13270.
* Glutathione => Glutathione disulfide. Hydrogen peroxide + 2 Glutathione <=> Glutathione disulfide + 2 H2O (R00274, EC 1.11.1.9). Catalysed by glutathione peroxidase: AOY20_03250, AOY20_12580.
* Cys-Gly => Glycine + L-Cysteine. Cys-Gly + H2O <=> L-Cysteine + Glycine (R00899, EC 3.4.11.1, 3.4.11.2). Catalysed by leucyl aminopeptidase: AOY20_03025; aminopeptidase N: AOY20_11040.
* RX + Glutathione => R-S-Glutathione. RX + Glutathione <=> Halide + R-S-Glutathione (R03522, EC 2.5.1.18). Catalysed by glutathione S-transferase: AOY20_04660, AOY20_12475, AOY20_13020.
* R-S-Cysteinylglycine => S-Substituted L-cysteine + Glycine. R-S-Cysteinylglycine + H2O <=> S-Substituted L-cysteine + Glycine (R04951, EC 3.4.11.1, 3.4.11.2). Catalysed by leucyl aminopeptidase: AOY20_03025; aminopeptidase N: AOY20_11040.
* NADP+ => NADPH. Isocitrate + NADP+ <=> 2-Oxoglutarate + CO2 + NADPH + H+ (R00267, EC 1.1.1.42). Catalysed by isocitrate dehydrogenase: AOY20_13515.

[Modules complete in this genome]
* Glutathione biosynthesis, glutamate => glutathione (M00118)
